Isopentenyl diphosphate biosynthesis via mevalonate pathway in Agrococcus jejuensis

Class: Isoprenoid biosynthesis. Proteins placed by automatic annotation (unreviewed entries).

Other members. Genes: SAMN04489720_2869 (A0A1G8GD26), SAMN04489720_2871 (A0A1G8GD68)
